Cobalamine/B12 biosynthesis in Shewanella oneidensis MR-1

Genome GCF_000146165.2 (Gammaproteobacteria); 7 of 24 orthologous groups present.

- CysG, Uroporphyrinogen-III C-methyltransferase (COG0007; EC 2.1.1.107): SO_RS17370 (WP_011073514.1, 276 aa)
- BtuR, ATP:corrinoid adenosyltransferase (COG2109; EC 2.5.1.17): SO_RS04840 (WP_011071298.1, 207 aa)
- CobQ, Cobyric acid synthase (COG1492; EC 6.3.5.10): SO_RS04835 (WP_011071297.1, 510 aa)
- CbiB, Cobalamin biosynthesis protein CobD/CbiB (COG1270; EC 6.3.1.10): SO_RS06125 (WP_011071531.1, 329 aa)
- CobU, Adenosyl cobinamide kinase/adenosyl cobinamide phosphate guanylyltransferase (COG2087; EC 2.7.7.62;EC 2.7.1.156): SO_RS04830 (WP_011071296.1, 201 aa)
- CobS, Cobalamin synthase CobS (adenosylcobinamide-GDP ribazoletransferase) (COG0368; EC 2.7.8.26): SO_RS04825 (WP_011071295.1, 262 aa)
- CobT, NaMN:DMB phosphoribosyltransferase (COG2038; EC 2.4.2.21): SO_RS04820 (WP_011071294.1, 350 aa)
Not found in this genome: CobF (COG2243), CobJ (COG1010), CobM (COG2875), CobK (COG2099), CobL (COG2241), CobL (COG2242), CobH (COG2082), CobB (COG1797), CobN (COG1429), CobT2 (COG4547), PduO (COG2096), CobY (COG2266), CbiK (COG4822), SirB (COG2138), CbiG (COG2073), CbiD (COG1903), CbiZ (COG1865)
